MapMan bin: not assigned (part 7 of 7)
Species: Eucalyptus grandis
Database: MapMan bin assignment (MapMan 3, Phytozome 201)
Identifier: 35
Child terms with annotated genes: not assigned > no ontology (2233); not assigned > unknown (11179)

not assigned > unknown, continued:
LOC104441917 LOC104441923 LOC104441928 LOC104441936 LOC104441948 LOC104441956 LOC104441957 LOC104441961 LOC104441962 LOC104441980 LOC104441991 LOC104441993 LOC104442011 LOC104442014 LOC104442017 LOC104442018 LOC104442019 LOC104442023 LOC104442024 LOC104442030 LOC104442031 LOC104442033 LOC104442037 LOC104442047 LOC104442092
LOC104442093 LOC104442096 LOC104442100 LOC104442101 LOC104442102 LOC104442108 LOC104442111 LOC104442114 LOC104442125 LOC104442147 LOC104442148 LOC104442153 LOC104442155 LOC104442165 LOC104442168 LOC104442171 LOC104442174 LOC104442177 LOC104442178 LOC104442179 LOC104442182 LOC104442186 LOC104442188 LOC104442189 LOC104442197
LOC104442198 LOC104442267 LOC104442269 LOC104442271 LOC104442278 LOC104442280 LOC104442283 LOC104442287 LOC104442288 LOC104442299 LOC104442300 LOC104442304 LOC104442307 LOC104442308 LOC104442312 LOC104442314 LOC104442319 LOC104442323 LOC104442328 LOC104442330 LOC104442340 LOC104442346 LOC104442348 LOC104442363 LOC104442388
LOC104442389 LOC104442393 LOC104442394 LOC104442465 LOC104442477 LOC104442523 LOC104442529 LOC104442543 LOC104442553 LOC104442560 LOC104442580 LOC104442609 LOC104442626 LOC104442631 LOC104442640 LOC104442705 LOC104442713 LOC104442715 LOC104442717 LOC104442718 LOC104442746 LOC104442846 LOC104442860 LOC104442869 LOC104442889
LOC104442890 LOC104442904 LOC104442914 LOC104442915 LOC104442922 LOC104442931 LOC104442932 LOC104442937 LOC104442939 LOC104442961 LOC104442966 LOC104442971 LOC104442974 LOC104443002 LOC104443003 LOC104443010 LOC104443092 LOC104443106 LOC104443109 LOC104443110 LOC104443148 LOC104443165 LOC104443167 LOC104443170 LOC104443173
LOC104443178 LOC104443180 LOC104443192 LOC104443193 LOC104443195 LOC104443198 LOC104443227 LOC104443246 LOC104443258 LOC104443272 LOC104443273 LOC104443275 LOC104443282 LOC104443287 LOC104443320 LOC104443326 LOC104443328 LOC104443337 LOC104443346 LOC104443352 LOC104443360 LOC104443364 LOC104443371 LOC104443373 LOC104443394
LOC104443400 LOC104443405 LOC104443412 LOC104443413 LOC104443431 LOC104443437 LOC104443439 LOC104443447 LOC104443448 LOC104443453 LOC104443454 LOC104443455 LOC104443456 LOC104443460 LOC104443464 LOC104443465 LOC104443472 LOC104443475 LOC104443477 LOC104443478 LOC104443479 LOC104443483 LOC104443495 LOC104443498 LOC104443502
LOC104443504 LOC104443512 LOC104443513 LOC104443521 LOC104443522 LOC104443523 LOC104443524 LOC104443527 LOC104443533 LOC104443535 LOC104443537 LOC104443538 LOC104443548 LOC104443552 LOC104443554 LOC104443556 LOC104443560 LOC104443566 LOC104443575 LOC104443577 LOC104443579 LOC104443592 LOC104443603 LOC104443615 LOC104443620
LOC104443628 LOC104443635 LOC104443653 LOC104443655 LOC104443659 LOC104443663 LOC104443664 LOC104443674 LOC104443677 LOC104443685 LOC104443694 LOC104443700 LOC104443706 LOC104443708 LOC104443722 LOC104443728 LOC104443733 LOC104443736 LOC104443746 LOC104443750 LOC104443758 LOC104443763 LOC104443765 LOC104443766 LOC104443778
LOC104443793 LOC104443820 LOC104443825 LOC104443827 LOC104443831 LOC104443837 LOC104443885 LOC104443888 LOC104443901 LOC104443902 LOC104443914 LOC104443921 LOC104443934 LOC104443935 LOC104443968 LOC104443972 LOC104443990 LOC104443995 LOC104444003 LOC104444004 LOC104444008 LOC104444018 LOC104444042 LOC104444044 LOC104444069
LOC104444082 LOC104444083 LOC104444097 LOC104444098 LOC104444109 LOC104444112 LOC104444113 LOC104444145 LOC104444149 LOC104444162 LOC104444173 LOC104444179 LOC104444183 LOC104444185 LOC104444187 LOC104444188 LOC104444190 LOC104444200 LOC104444201 LOC104444225 LOC104444233 LOC104444236 LOC104444245 LOC104444248 LOC104444255
LOC104444273 LOC104444279 LOC104444284 LOC104444285 LOC104444286 LOC104444290 LOC104444292 LOC104444295 LOC104444310 LOC104444320 LOC104444348 LOC104444369 LOC104444383 LOC104444386 LOC104444387 LOC104444388 LOC104444407 LOC104444410 LOC104444416 LOC104444431 LOC104444432 LOC104444437 LOC104444438 LOC104444439 LOC104444441
LOC104444450 LOC104444458 LOC104444480 LOC104444506 LOC104444519 LOC104444529 LOC104444533 LOC104444536 LOC104444540 LOC104444541 LOC104444542 LOC104444590 LOC104444596 LOC104444606 LOC104444619 LOC104444622 LOC104444669 LOC104444676 LOC104444686 LOC104444687 LOC104444688 LOC104444689 LOC104444690 LOC104444694 LOC104444695
LOC104444745 LOC104444749 LOC104444770 LOC104444779 LOC104444791 LOC104444792 LOC104444812 LOC104444828 LOC104444837 LOC104444844 LOC104444845 LOC104444883 LOC104444887 LOC104444889 LOC104444904 LOC104444908 LOC104444931 LOC104444953 LOC104444979 LOC104444987 LOC104444989 LOC104445005 LOC104445013 LOC104445014 LOC104445033
LOC104445063 LOC104445076 LOC104445103 LOC104445134 LOC104445220 LOC104445221 LOC104445227 LOC104445228 LOC104445229 LOC104445230 LOC104445231 LOC104445242 LOC104445244 LOC104445248 LOC104445252 LOC104445261 LOC104445295 LOC104445304 LOC104445307 LOC104445308 LOC104445310 LOC104445314 LOC104445336 LOC104445350 LOC104445397
LOC104445404 LOC104445415 LOC104445437 LOC104445476 LOC104445483 LOC104445505 LOC104445524 LOC104445526 LOC104445548 LOC104445572 LOC104445575 LOC104445585 LOC104445586 LOC104445587 LOC104445589 LOC104445596 LOC104445598 LOC104445607 LOC104445608 LOC104445611 LOC104445620 LOC104445656 LOC104445657 LOC104445674 LOC104445679
LOC104445680 LOC104445704 LOC104445707 LOC104445719 LOC104445721 LOC104445732 LOC104445779 LOC104445782 LOC104445787 LOC104445791 LOC104445817 LOC104445825 LOC104445831 LOC104445840 LOC104445841 LOC104445843 LOC104445849 LOC104445852 LOC104445854 LOC104445859 LOC104445862 LOC104445885 LOC104445887 LOC104445900 LOC104445915
LOC104445946 LOC104445952 LOC104445958 LOC104445995 LOC104446001 LOC104446011 LOC104446036 LOC104446068 LOC104446081 LOC104446095 LOC104446112 LOC104446114 LOC104446118 LOC104446119 LOC104446135 LOC104446160 LOC104446175 LOC104446259 LOC104446267 LOC104446314 LOC104446349 LOC104446350 LOC104446360 LOC104446452 LOC104446460
LOC104446503 LOC104446541 LOC104446561 LOC104446584 LOC104446592 LOC104446598 LOC104446615 LOC104446625 LOC104446674 LOC104446691 LOC104446717 LOC104446721 LOC104446732 LOC104446737 LOC104446777 LOC104446787 LOC104446829 LOC104446909 LOC104446934 LOC104446943 LOC104446946 LOC104446973 LOC104447017 LOC104447049 LOC104447070
LOC104447100 LOC104447106 LOC104447117 LOC104447206 LOC104447214 LOC104447216 LOC104447225 LOC104447270 LOC104447271 LOC104447274 LOC104447277 LOC104447279 LOC104447281 LOC104447283 LOC104447378 LOC104447390 LOC104447391 LOC104447400 LOC104447455 LOC104447519 LOC104447549 LOC104447596 LOC104447614 LOC104447615 LOC104447704
LOC104447724 LOC104447726 LOC104447727 LOC104447732 LOC104447733 LOC104447734 LOC104447737 LOC104447753 LOC104447754 LOC104447760 LOC104447771 LOC104447775 LOC104447777 LOC104447793 LOC104447794 LOC104447796 LOC104447812 LOC104447813 LOC104447818 LOC104447826 LOC104447835 LOC104447849 LOC104447871 LOC104447879 LOC104447900
LOC104447903 LOC104447904 LOC104447906 LOC104447907 LOC104447909 LOC104447910 LOC104447934 LOC104447935 LOC104447948 LOC104447983 LOC104447991 LOC104447993 LOC104447994 LOC104447995 LOC104448009 LOC104448014 LOC104448016 LOC104448018 LOC104448051 LOC104448056 LOC104448068 LOC104448074 LOC104448082 LOC104448116 LOC104448126
LOC104448140 LOC104448142 LOC104448156 LOC104448171 LOC104448172 LOC104448173 LOC104448174 LOC104448176 LOC104448180 LOC104448216 LOC104448220 LOC104448225 LOC104448226 LOC104448234 LOC104448239 LOC104448240 LOC104448245 LOC104448251 LOC104448260 LOC104448302 LOC104448319 LOC104448330 LOC104448334 LOC104448336 LOC104448340
LOC104448350 LOC104448357 LOC104448378 LOC104448389 LOC104448394 LOC104448400 LOC104448402 LOC104448404 LOC104448405 LOC104448407 LOC104448411 LOC104448436 LOC104448440 LOC104448448 LOC104448459 LOC104448465 LOC104448472 LOC104448476 LOC104448490 LOC104448494 LOC104448495 LOC104448497 LOC104448511 LOC104448512 LOC104448521
LOC104448531 LOC104448541 LOC104448551 LOC104448552 LOC104448554 LOC104448600 LOC104448602 LOC104448603 LOC104448608 LOC104448612 LOC104448617 LOC104448636 LOC104448639 LOC104448656 LOC104448663 LOC104448668 LOC104448670 LOC104448680 LOC104448685 LOC104448687 LOC104448702 LOC104448704 LOC104448725 LOC104448741 LOC104448743
LOC104448744 LOC104448746 LOC104448751 LOC104448754 LOC104448768 LOC104448769 LOC104448775 LOC104448778 LOC104448805 LOC104448820 LOC104448822 LOC104448824 LOC104448828 LOC104448835 LOC104448836 LOC104448848 LOC104448850 LOC104448851 LOC104448857 LOC104448867 LOC104448872 LOC104448873 LOC104448882 LOC104448884 LOC104448901
LOC104448910 LOC104448912 LOC104448924 LOC104448940 LOC104448946 LOC104448984 LOC104448987 LOC104449002 LOC104449021 LOC104449024 LOC104449027 LOC104449034 LOC104449035 LOC104449042 LOC104449043 LOC104449044 LOC104449047 LOC104449048 LOC104449067 LOC104449069 LOC104449075 LOC104449079 LOC104449081 LOC104449091 LOC104449092
LOC104449103 LOC104449108 LOC104449113 LOC104449122 LOC104449129 LOC104449130 LOC104449134 LOC104449138 LOC104449158 LOC104449160 LOC104449169 LOC104449172 LOC104449173 LOC104449178 LOC104449187 LOC104449196 LOC104449202 LOC104449207 LOC104449216 LOC104449223 LOC104449228 LOC104449233 LOC104449237 LOC104449239 LOC104449241
LOC104449245 LOC104449252 LOC104449253 LOC104449258 LOC104449260 LOC104449273 LOC104449292 LOC104449293 LOC104449294 LOC104449301 LOC104449319 LOC104449322 LOC104449333 LOC104449336 LOC104449349 LOC104449353 LOC104449364 LOC104449378 LOC104449380 LOC104449398 LOC104449402 LOC104449411 LOC104449415 LOC104449420 LOC104449428
LOC104449430 LOC104449431 LOC104449435 LOC104449437 LOC104449438 LOC104449444 LOC104449449 LOC104449450 LOC104449453 LOC104449454 LOC104449464 LOC104449465 LOC104449468 LOC104449474 LOC104449493 LOC104449495 LOC104449503 LOC104449504 LOC104449516 LOC104449522 LOC104449525 LOC104449534 LOC104449536 LOC104449561 LOC104449569
LOC104449571 LOC104449576 LOC104449583 LOC104449591 LOC104449592 LOC104449605 LOC104449627 LOC104449641 LOC104449661 LOC104449673 LOC104449676 LOC104449678 LOC104449684 LOC104449685 LOC104449687 LOC104449689 LOC104449693 LOC104449698 LOC104449712 LOC104449722 LOC104449735 LOC104449737 LOC104449738 LOC104449739 LOC104449742
LOC104449750 LOC104449765 LOC104449780 LOC104449789 LOC104449791 LOC104449798 LOC104449808 LOC104449809 LOC104449812 LOC104449827 LOC104449829 LOC104449843 LOC104449850 LOC104449858 LOC104449864 LOC104449866 LOC104449868 LOC104449877 LOC104449903 LOC104449904 LOC104449910 LOC104449911 LOC104449914 LOC104449921 LOC104449925
LOC104449926 LOC104449935 LOC104449943 LOC104449944 LOC104449946 LOC104449964 LOC104449968 LOC104449970 LOC104449976 LOC104449977 LOC104449994 LOC104450002 LOC104450010 LOC104450019 LOC104450022 LOC104450037 LOC104450038 LOC104450044 LOC104450049 LOC104450063 LOC104450069 LOC104450072 LOC104450083 LOC104450090 LOC104450092
LOC104450094 LOC104450098 LOC104450105 LOC104450108 LOC104450110 LOC104450117 LOC104450118 LOC104450127 LOC104450130 LOC104450138 LOC104450148 LOC104450149 LOC104450150 LOC104450156 LOC104450158 LOC104450159 LOC104450163 LOC104450184 LOC104450186 LOC104450208 LOC104450214 LOC104450231 LOC104450233 LOC104450234 LOC104450242
LOC104450244 LOC104450250 LOC104450251 LOC104450252 LOC104450255 LOC104450256 LOC104450265 LOC104450271 LOC104450278 LOC104450280 LOC104450281 LOC104450297 LOC104450307 LOC104450310 LOC104450311 LOC104450314 LOC104450320 LOC104450323 LOC104450328 LOC104450333 LOC104450350 LOC104450362 LOC104450364 LOC104450366 LOC104450368
LOC104450373 LOC104450380 LOC104450381 LOC104450404 LOC104450411 LOC104450415 LOC104450432 LOC104450438 LOC104450446 LOC104450448 LOC104450452 LOC104450462 LOC104450487 LOC104450488 LOC104450491 LOC104450492 LOC104450500 LOC104450501 LOC104450503 LOC104450504 LOC104450509 LOC104450514 LOC104450517 LOC104450527 LOC104450542
LOC104450550 LOC104450553 LOC104450555 LOC104450556 LOC104450558 LOC104450561 LOC104450570 LOC104450573 LOC104450576 LOC104450582 LOC104450587 LOC104450598 LOC104450611 LOC104450617 LOC104450626 LOC104450629 LOC104450651 LOC104450652 LOC104450653 LOC104450657 LOC104450661 LOC104450664 LOC104450665 LOC104450673 LOC104450677
LOC104450678 LOC104450688 LOC104450690 LOC104450696 LOC104450719 LOC104450721 LOC104450731 LOC104450736 LOC104450743 LOC104450750 LOC104450755 LOC104450771 LOC104450772 LOC104450774 LOC104450776 LOC104450778 LOC104450786 LOC104450798 LOC104450807 LOC104450826 LOC104450836 LOC104450841 LOC104450845 LOC104450853 LOC104450858
LOC104450865 LOC104450910 LOC104450919 LOC104450932 LOC104450935 LOC104450937 LOC104450939 LOC104450959 LOC104450960 LOC104450963 LOC104450964 LOC104450966 LOC104450977 LOC104451002 LOC104451003 LOC104451005 LOC104451017 LOC104451021 LOC104451024 LOC104451032 LOC104451043 LOC104451050 LOC104451052 LOC104451059 LOC104451063
LOC104451070 LOC104451075 LOC104451103 LOC104451104 LOC104451128 LOC104451135 LOC104451216 LOC104451221 LOC104451230 LOC104451231 LOC104451235 LOC104451239 LOC104451241 LOC104451287 LOC104451300 LOC104451462 LOC104451463 LOC104451510 LOC104451511 LOC104451528 LOC104451548 LOC104451581 LOC104451594 LOC104451595 LOC104451608
LOC104451654 LOC104451655 LOC104451677 LOC104451678 LOC104451679 LOC104451682 LOC104451686 LOC104451687 LOC104451688 LOC104451691 LOC104451692 LOC104451693 LOC104451694 LOC104451768 LOC104451771 LOC104451773 LOC104451783 LOC104451812 LOC104451827 LOC104451839 LOC104451871 LOC104451882 LOC104451904 LOC104451929 LOC104451951
LOC104451988 LOC104452000 LOC104452008 LOC104452010 LOC104452052 LOC104452054 LOC104452055 LOC104452056 LOC104452061 LOC104452065 LOC104452083 LOC104452106 LOC104452109 LOC104452110 LOC104452113 LOC104452117 LOC104452120 LOC104452126 LOC104452132 LOC104452160 LOC104452167 LOC104452172 LOC104452173 LOC104452177 LOC104452178
LOC104452190 LOC104452209 LOC104452210 LOC104452217 LOC104452244 LOC104452245 LOC104452315 LOC104452330 LOC104452374 LOC104452398 LOC104452399 LOC104452400 LOC104452401 LOC104452406 LOC104452408 LOC104452415 LOC104452429 LOC104452431 LOC104452439 LOC104452446 LOC104452456 LOC104452467 LOC104452469 LOC104452483 LOC104452514
LOC104452537 LOC104452551 LOC104452590 LOC104452595 LOC104452632 LOC104452634 LOC104452657 LOC104452670 LOC104452690 LOC104452696 LOC104452702 LOC104452725 LOC104452727 LOC104452729 LOC104452739 LOC104452742 LOC104452789 LOC104452812 LOC104452834 LOC104452851 LOC104452858 LOC104452866 LOC104452873 LOC104452900 LOC104452906
LOC104452909 LOC104452912 LOC104452913 LOC104452930 LOC104452942 LOC104452957 LOC104452962 LOC104452984 LOC104453024 LOC104453049 LOC104453052 LOC104453056 LOC104453059 LOC104453060 LOC104453074 LOC104453075 LOC104453089 LOC104453102 LOC104453107 LOC104453110 LOC104453118 LOC104453127 LOC104453149 LOC104453154 LOC104453163
LOC104453186 LOC104453206 LOC104453207 LOC104453224 LOC104453227 LOC104453239 LOC104453293 LOC104453295 LOC104453309 LOC104453313 LOC104453329 LOC104453349 LOC104453352 LOC104453359 LOC104453370 LOC104453376 LOC104453378 LOC104453380 LOC104453385 LOC104453396 LOC104453400 LOC104453401 LOC104453402 LOC104453404 LOC104453410
LOC104453413 LOC104453416 LOC104453432 LOC104453434 LOC104453439 LOC104453454 LOC104453465 LOC104453474 LOC104453502 LOC104453513 LOC104453514 LOC104453522 LOC104453530 LOC104453536 LOC104453543 LOC104453551 LOC104453557 LOC104453568 LOC104453569 LOC104453589 LOC104453601 LOC104453611 LOC104453614 LOC104453617 LOC104453639
LOC104453654 LOC104453660 LOC104453669 LOC104453675 LOC104453687 LOC104453689 LOC104453692 LOC104453696 LOC104453708 LOC104453717 LOC104453718 LOC104453720 LOC104453722 LOC104453737 LOC104453738 LOC104453743 LOC104453781 LOC104453783 LOC104453784 LOC104453787 LOC104453790 LOC104453793 LOC104453794 LOC104453805 LOC104453806
LOC104453808 LOC104453809 LOC104453811 LOC104453820 LOC104453824 LOC104453829 LOC104453838 LOC104453839 LOC104453851 LOC104453852 LOC104453872 LOC104453877 LOC104453880 LOC104453903 LOC104453918 LOC104453922 LOC104453959 LOC104453965 LOC104453970 LOC104453982 LOC104453992 LOC104454002 LOC104454008 LOC104454012 LOC104454019
LOC104454024 LOC104454025 LOC104454026 LOC104454031 LOC104454032 LOC104454037 LOC104454052 LOC104454053 LOC104454068 LOC104454076 LOC104454083 LOC104454096 LOC104454101 LOC104454111 LOC104454113 LOC104454122 LOC104454130 LOC104454133 LOC104454135 LOC104454146 LOC104454150 LOC104454155 LOC104454164 LOC104454167 LOC104454180
LOC104454186 LOC104454188 LOC104454195 LOC104454202 LOC104454213 LOC104454217 LOC104454232 LOC104454245 LOC104454246 LOC104454250 LOC104454251 LOC104454261 LOC104454271 LOC104454276 LOC104454281 LOC104454282 LOC104454286 LOC104454287 LOC104454296 LOC104454299 LOC104454325 LOC104454346 LOC104454349 LOC104454364 LOC104454371
LOC104454379 LOC104454380 LOC104454385 LOC104454390 LOC104454409 LOC104454410 LOC104454422 LOC104454423 LOC104454424 LOC104454428 LOC104454430 LOC104454436 LOC104454437 LOC104454438 LOC104454441 LOC104454450 LOC104454451 LOC104454465 LOC104454476 LOC104454481 LOC104454495 LOC104454498 LOC104454505 LOC104454509 LOC104454517
LOC104454519 LOC104454521 LOC104454528 LOC104454536 LOC104454540 LOC104454544 LOC104454552 LOC104454561 LOC104454568 LOC104454570 LOC104454575 LOC104454581 LOC104454583 LOC104454584 LOC104454595 LOC104454612 LOC104454640 LOC104454650 LOC104454654 LOC104454682 LOC104454685 LOC104454717 LOC104454742 LOC104454747 LOC104454760
LOC104454931 LOC104454938 LOC104454942 LOC104454956 LOC104455016 LOC104455025 LOC104455087 LOC104455098 LOC104455112 LOC104455118 LOC104455155 LOC104455214 LOC104455218 LOC104455241 LOC104455243 LOC104455245 LOC104455246 LOC104455289 LOC104455315 LOC104455366 LOC104455372 LOC104455418 LOC104455445 LOC104455525 LOC104455550
LOC104455560 LOC104455567 LOC104455574 LOC104455630 LOC104455635 LOC104455658 LOC104455694 LOC104455706 LOC104455710 LOC104455722 LOC104455723 LOC104455724 LOC104455727 LOC104455728 LOC104455734 LOC104455738 LOC104455743 LOC104455750 LOC104455755 LOC104455756 LOC104455770 LOC104455771 LOC104455806 LOC104455807 LOC104455833
LOC104455836 LOC104455937 LOC104455977 LOC104455990 LOC104455996 LOC104456002 LOC104456009 LOC104456016 LOC104456026 LOC104456042 LOC104456061 LOC104456071 LOC104456075 LOC104456076 LOC104456077 LOC104456079 LOC104456094 LOC104456107 LOC104456120 LOC104456121 LOC104456125 LOC104456126 LOC104456127 LOC104456128 LOC104456130
LOC104456132 LOC104456134 LOC104456140 LOC104456142 LOC104456160 LOC104456191 LOC104456193 LOC104456198 LOC104456209 LOC104456225 LOC104456227 LOC104456229 LOC104456241 LOC104456244 LOC104456245 LOC104456246 LOC104456253 LOC104456266 LOC104456275 LOC104456276 LOC104456278 LOC104456279 LOC104456307 LOC104456308 LOC104456310
LOC104456331 LOC104456332 LOC104456368 LOC104456373 LOC104456377 LOC104456392 LOC104456396 LOC104456412 LOC104456420 LOC104456434 LOC104456436 LOC104456438 LOC104456439 LOC104456447 LOC104456448 LOC104456450 LOC104456452 LOC104456484 LOC104456486 LOC104456487 LOC104456488 LOC104456490 LOC104456502 LOC104456503 LOC104456510
LOC104456512 LOC104456530 LOC104456536 LOC104456542 LOC104456546 LOC104456551 LOC104456552 LOC104456553 LOC104456555 LOC104456561 LOC104456600 LOC104456613 LOC104456614 LOC104456633 LOC104456639 LOC104456641 LOC104456644 LOC104456645 LOC104456646 LOC104456651 LOC104456655 LOC104456657 LOC104456664 LOC104456673 LOC104456675
LOC104456683 LOC104456684 LOC104456689 LOC104456705 LOC104456709 LOC104456717 LOC104456719 LOC104456721 LOC104456722 LOC104456723 LOC104456727 LOC104456733 LOC104456745 LOC104456746 LOC104456748 LOC104456781 LOC104456785 LOC104456820 LOC104456827 LOC104456831 LOC104456870 LOC104456877 LOC104456897 LOC104456901 LOC104456902
LOC104456903 LOC104456912 LOC104456913 LOC104456914 LOC104456927 LOC104456928 LOC104456934 LOC104456936 LOC104456974 LOC104456980 LOC104456981 LOC104456984 LOC104456989 LOC104456996 LOC104457001 LOC104457003 LOC104457005 LOC104457007 LOC104457016 LOC104457018 LOC104457019 LOC104457035 LOC104457044 LOC104457073 LOC104457078
LOC104457097 LOC104457101 LOC104457104 LOC104457120 LOC104457131 LOC104457140 LOC104457155 LOC104457164 LOC104457177 LOC104457222 LOC104457235 LOC104457236 LOC104457237 LOC104457248 LOC104457257 LOC104457267 LOC104457268 LOC104457270 LOC104457273 LOC104457284 LOC104457296 LOC104457300 LOC104457328 LOC104457356 LOC104457377
LOC104457383 LOC104457385 LOC104457386 LOC104457403 LOC108953813 LOC108953883 LOC108954135 LOC108954325 LOC108954487 LOC108954579 LOC108954648 LOC108954923 LOC108954958 LOC108955181 LOC108955197 LOC108955245 LOC108955351 LOC108955389 LOC108955412 LOC108955481 LOC108955587 LOC108955632 LOC108955672 LOC108955752 LOC108955759
LOC108955809 LOC108956000 LOC108956025 LOC108956035 LOC108956046 LOC108956270 LOC108956322 LOC108956381 LOC108956382 LOC108956710 LOC108956773 LOC108956848 LOC108956981 LOC108957051 LOC108957407 LOC108957437 LOC108957608 LOC108957680 LOC108957707 LOC108957730 LOC108957750 LOC108957752 LOC108957762 LOC108957798 LOC108957812
LOC108958277 LOC108958290 LOC108958504 LOC108958513 LOC108958604 LOC108958954 LOC108959095 LOC108959114 LOC108959150 LOC108959151 LOC108959162 LOC108959176 LOC108959185 LOC108959204 LOC108959235 LOC108959383 LOC108959566 LOC108959613 LOC108959772 LOC108959837 LOC108960012 LOC108960015 LOC108960050 LOC108960154 LOC108960182
LOC108960189 LOC108960195 LOC108960259 LOC108960331 LOC108960505 LOC108960574 LOC108960581 LOC108960623 LOC108960629 LOC108960818 LOC108960911 LOC108960930 LOC108960967 LOC108961014 LOC108961079 LOC108961156 LOC120285861 LOC120285894 LOC120285906 LOC120286767 LOC120287114 LOC120287245 LOC120287594 LOC120287607 LOC120287650
LOC120288225 LOC120288290 LOC120288525 LOC120288684 LOC120288819 LOC120289032 LOC120289522 LOC120289625 LOC120289817 LOC120289985 LOC120290018 LOC120290205 LOC120290285 LOC120290590 LOC120290849 LOC120291270 LOC120291480 LOC120291815 LOC120291831 LOC120292059 LOC120293268 LOC120293460 LOC120293553 LOC120293865 LOC120293882
LOC120294371 LOC120294610 LOC120294663 LOC120294942 LOC120294943 LOC120294948 LOC120294982 LOC120295747 LOC120296138 LOC120296139 LOC120296396 MED11 unknown001 XM_030621837.1 XM_030621851.1 XM_030622936.1 XM_030623052.1 XM_030623089.1 XM_030623602.1 XM_030623910.1 XM_030623994.1 XM_030624171.1 XM_030624226.1 XM_030624290.1 XM_030624337.1
XM_030624361.1 XM_030624365.1 XM_030624380.1 XM_030624637.1 XM_030624656.1 XM_030624816.1 XM_030624994.1 XM_030625313.1 XM_030625314.1 XM_030625396.1 XM_030625431.1 XM_030625548.1 XM_030625559.1 XM_030625599.1 XM_030625677.1 XM_030625991.1 XM_030626005.1 XM_030626213.1 XM_030626257.1 XM_030626360.1 XM_030626397.1 XM_030626424.1 XM_030626489.1 XM_030626491.1 XM_030626492.1
XM_030626653.1 XM_030626665.1 XM_030626894.1 XM_030626901.1 XM_030626902.1 XM_030627040.1 XM_030627145.1 XM_030627181.1 XM_030627289.1 XM_030628093.1 XM_030628129.1 XM_030628187.1 XM_030628238.1 XM_030628543.1 XM_030628641.1 XM_030628758.1 XM_030628786.1 XM_030628899.1 XM_030629007.1 XM_030629015.1 XM_030629156.1 XM_030629334.1 XM_030629362.1 XM_030629422.1 XM_030629543.1
XM_030630065.1 XM_030630068.1 XM_030630308.1 XM_030630352.1 XM_030630524.1 XM_030630629.1 XM_030630710.1 XM_030630732.1 XM_030630770.1 XM_030630956.1 XM_030630982.1 XM_030631094.1 XM_030631152.1 XM_030631861.1 XM_030632320.1 XM_030632373.1 XM_030632394.1 XM_030632435.1 XM_030632616.1 XM_030632792.1 XM_030632891.1 XM_030632904.1 XM_030632908.1 XM_030633003.1 XM_030633053.1
XM_030633098.1 XM_030633155.1 XM_030633269.1 XM_030633327.1 XM_030633366.1 XM_030633431.1 XM_030633485.1 XM_030633577.1 XM_030633809.1 XM_030633885.1 XM_030633960.1 XM_030634101.1 XM_030634136.1 XM_030634159.1 XM_030634214.1 XM_030634294.1 XM_030634437.1 XM_030634504.1 XM_030634536.1 XM_030634584.1 XM_030634695.1 XM_030634842.1 XM_030635088.1 XM_030635097.1 XM_030635295.1
XM_030635546.1 XM_030635726.1 XM_030635968.1 XM_030636025.1 XM_030636044.1 XM_030636210.1 XM_030636217.1 XM_030636385.1 XM_030636419.1 XM_030636501.1 XM_030636511.1 XM_030636567.1 XM_030636762.1 XM_030636881.1 XM_030636885.1 XM_030636886.1 XM_030636987.1 XM_030637163.1 XM_030637294.1 XM_030637435.1 XM_030637507.1 XM_030637651.1 XM_030637877.1 XM_030637938.1 XM_030637956.1
XM_030638142.1 XM_030638251.1 XM_030638257.1 XM_030638334.1 XM_030639553.1 XM_030639590.1 XM_030639716.1 XM_030640017.1 XM_030640111.1 XM_030640201.1 XM_030640280.1 XM_030640300.1 XM_030640305.1 XM_030640384.1 XM_030640408.1 XM_030640652.1 XM_030640893.1 XM_030640977.1 XM_030641046.1 XM_030641091.1 XM_030641126.1 XM_030641140.1 XM_030641435.1 XM_030641535.1 XM_030641537.1
XM_030641630.1 XM_030641683.1 XM_030642289.1 XM_030642523.1 XM_030642632.1 XM_030642705.1 XM_030642735.1 XM_030642889.1 XM_030643124.1 XM_030643593.1 XM_030643720.1 XM_030643725.1 XM_030643768.1 XM_030643951.1 XM_030644194.1 XM_030644361.1 XM_030644570.1 XM_030645015.1 XM_030645139.1 XM_030645274.1 XM_030645280.1 XM_030645344.1 XM_030645377.1 XM_030645489.1 XM_030645657.1
XM_030645685.1 XM_030645849.1 XM_030645929.1 XM_030646052.1 XM_030646053.1 XM_030646061.1 XM_030646107.1 XM_030646163.1 XM_030646251.1 XM_030646289.1 XM_030646367.1 XM_030646806.1 XM_030647078.1 XM_030647196.1 XM_030647288.1 XM_030647294.1 XM_030647322.1 XM_030647385.1 XM_030647481.1 XM_030647570.1 XM_030647712.1 XM_030647742.1 XM_030647764.1 XM_030648030.1 XM_030648208.1
XM_030648295.1 XM_030648387.1 XM_030648465.1 XM_030648624.1 XM_030648642.1 XM_030648732.1 XM_030648758.1 XM_030648810.1 XM_030648935.1 XM_030648956.1 XM_030649887.1 XM_030650003.1 XM_030650033.1 XM_030650082.1 XM_030650103.1 XM_030650601.1 XM_030650629.1 XM_030650676.1 XM_030650726.1 XM_030650866.1 XM_030650887.1 XM_030651249.1 XM_030651253.1 XM_030651530.1 XM_030651636.1
XM_030651646.1 XM_030651721.1 XM_030651803.1 XM_030651804.1 XM_030652092.1 XM_030652161.1 XM_030652233.1 XM_030652355.1 XM_030652380.1 XM_030652601.1 XM_030652612.1 XM_030652622.1 XM_030652658.1 XM_030652861.1 XM_030652947.1 XM_030653576.1 XM_030653621.1 XM_030653647.1 XM_030653743.1 XM_030653870.1 XM_030654242.1 XM_030654274.1 XM_030654332.1 XM_030654549.1 XM_030654640.1
XM_030654733.1 XM_030654838.1 XM_030654877.1 XM_030655327.1
